Receptor: K4D5X1
Organism: Solanum lycopersicum

Ligands in cell-cell communication lists:
- K4B8D7: listed by PlantPhoneDB; from orthologs
- K4BE13: listed by PlantPhoneDB; from orthologs